Enzyme classification > EC_6 ligases > EC_6.3 ligase forming carbon-nitrogen bond
Cenchrus purpureus, MapMan bin assignment (PLAZA 5.0)

Identifier: 50.6.3
Parent bin: Enzyme classification > EC_6 ligases

Genes assigned to this bin (3):
- GWHGAORA063145
- GWHGAORA000909
- GWHGAORA025939
